A KEGG organism pathway
Organism: Hydrocurvibacter mobilis (Prokaryotes > Bacteria > Campylobacterota > Hydrocurvibacte)
Genes are placed on KEGG's reference pathway by orthology. The organism may not use every step.
Only part of this genome's gene assignments is listed here.

Reactions:
  L-Glutamate <=> Ammonia + 2-Oxoglutarate. L-Glutamate + NADP+ + H2O <=> 2-Oxoglutarate + Ammonia + NADPH + H+ (R00248, EC 1.4.1.13, 1.4.1.4). Catalysed by glutamate dehydrogenase (NADP+): gdhA (WCX87_03400); glutamate synthase (NADPH) large chain: gltB (WCX87_06720); glutamate synthase (NADPH) small chain: WCX87_06715.
  L-Glutamine + 2-Oxoglutarate => L-Glutamate. 2 L-Glutamate + NADP+ <=> L-Glutamine + 2-Oxoglutarate + NADPH + H+ (R00114, EC 1.4.1.13). Catalysed by glutamate synthase (NADPH) large chain: gltB; glutamate synthase (NADPH) small chain: WCX87_06715.
  L-Glutamate => L-Glutamine. ATP + L-Glutamate + Ammonia <=> ADP + Orthophosphate + L-Glutamine (R00253, EC 6.3.1.2). Catalysed by glutamine synthetase: glnA (WCX87_09870).
  L-Glutamine => Ammonia + L-Glutamate. L-Glutamine + H2O <=> L-Glutamate + Ammonia (R00256, EC 3.5.1.2, 6.3.5.5). Catalysed by carbamoyl-phosphate synthase large subunit: carB (WCX87_08500); carbamoyl-phosphate synthase small subunit: carA (WCX87_10350); phosphoribosylformylglycinamidine synthase subunit PurQ / glutaminase: purQ (WCX87_03060).
  L-Glutamine => Carbamoyl phosphate. 2 ATP + L-Glutamine + HCO3- + H2O <=> 2 ADP + Orthophosphate + L-Glutamate + Carbamoyl phosphate (R00575, EC 6.3.5.5). Catalysed by carbamoyl-phosphate synthase large subunit: carB; carbamoyl-phosphate synthase small subunit: carA.
  L-Glutamine => D-Glucosamine 6-phosphate. L-Glutamine + D-Fructose 6-phosphate <=> L-Glutamate + D-Glucosamine 6-phosphate (R00768, EC 2.6.1.16). Catalysed by glutamine---fructose-6-phosphate transaminase (isomerizing): glmS (WCX87_03460).
  L-Glutamine => 5-Phosphoribosylamine. 5-Phosphoribosylamine + Diphosphate + L-Glutamate <=> L-Glutamine + 5-Phospho-alpha-D-ribose 1-diphosphate + H2O (R01072, EC 2.4.2.14). Catalysed by amidophosphoribosyltransferase: purF (WCX87_09920).
  Pyruvate => L-Alanine. L-Alanine + NAD+ + H2O <=> Pyruvate + Ammonia + NADH + H+ (R00396, EC 1.4.1.1). Catalysed by alanine dehydrogenase: ald (WCX87_07705).
  L-Aspartate <=> Oxaloacetate. L-Aspartate + 2-Oxoglutarate <=> Oxaloacetate + L-Glutamate (R00355, EC 2.6.1.1). Catalysed by aspartate aminotransferase: WCX87_05880.
  L-Aspartate => Oxaloacetate. L-Aspartate + H2O + Oxygen <=> Oxaloacetate + Ammonia + Hydrogen peroxide (R00357, EC 1.4.3.16). Catalysed by L-aspartate oxidase: nadB (WCX87_01910).
  L-Asparagine => L-Aspartate. L-Asparagine + H2O <=> L-Aspartate + Ammonia (R00485, EC 3.5.1.1). Catalysed by L-asparaginase: WCX87_11160.
  L-Aspartate <=> L-Asparagine. ATP + L-Aspartate + L-Glutamine + H2O <=> AMP + Diphosphate + L-Asparagine + L-Glutamate (R00578, EC 6.3.5.4). Catalysed by asparagine synthase (glutamine-hydrolysing): asnB (WCX87_00480).
  N6-(1,2-Dicarboxyethyl)-AMP => Fumarate. N6-(1,2-Dicarboxyethyl)-AMP <=> Fumarate + AMP (R01083, EC 4.3.2.2). Catalysed by adenylosuccinate lyase: purB (WCX87_11300).
  N-(L-Arginino)succinate => Fumarate. N-(L-Arginino)succinate <=> Fumarate + L-Arginine (R01086, EC 4.3.2.1). Catalysed by argininosuccinate lyase: argH (WCX87_04310).

Name of this pathway: Alanine, aspartate and glutamate metabolism - Hydrocurvibacter mobilis
KEGG pathway hmz00250
Class: Metabolism > Amino acid metabolism
